Clusters of the STRING functional association network
Organism: Cynara cardunculus var. scolymus
Each line gives the genes, then the name.

Ccrd_001525, Ccrd_000977, Ccrd_018496, Ccrd_014619, Ccrd_021524, Ccrd_017950 -> Mixed, incl. ANTH domain, and Flowering
Ccrd_025115, Ccrd_024338, Ccrd_003425, Ccrd_002814, Ccrd_002004, Ccrd_023594, Ccrd_022094, Ccrd_022095, Ccrd_020144, Ccrd_017021, Ccrd_011509, Ccrd_010764, Ccrd_026293, Ccrd_008145, Ccrd_005588, Ccrd_002454, Ccrd_015550, Ccrd_004715, Ccrd_002450, Ccrd_018675 -> Clp protease, and Clp ATPase, C-terminal
Ccrd_026546, Ccrd_026238, Ccrd_012551, Ccrd_009742, Ccrd_009689 -> Mixed, incl. Monolayer-surrounded lipid storage body, and Flowering
Ccrd_024787, Ccrd_008195, Ccrd_018738, Ccrd_009741, Ccrd_005179, Ccrd_012430, Ccrd_006326 -> Mixed, incl. Protein ENHANCED DISEASE RESISTANCE 2-like, and Integral component of mitochondrial outer membrane
Ccrd_025115, Ccrd_003425, Ccrd_002814, Ccrd_002004, Ccrd_022095, Ccrd_020144, Ccrd_017021, Ccrd_011509, Ccrd_010764, Ccrd_026293, Ccrd_008145, Ccrd_005588, Ccrd_002454, Ccrd_015550, Ccrd_002450 -> ATP-dependent Clp protease proteolytic subunit, and ATP-dependent Clp protease ATP-binding subunit CLPT1/2
Ccrd_023984, Ccrd_007795, Ccrd_001486, Ccrd_016256, Ccrd_005589, Ccrd_020400, Ccrd_018007 -> Mixed, incl. snRNA transcription, and Chromatin SPT2
Ccrd_000770, Ccrd_010635, Ccrd_025555, MLO-6, Ccrd_022629, MLO-9 -> Mixed, incl. Calmodulin-binding, and Light regulated Lir1
Ccrd_025115, Ccrd_003425, Ccrd_002814, Ccrd_020144, Ccrd_017021, Ccrd_010764, Ccrd_026293, Ccrd_008145, Ccrd_005588, Ccrd_002450 -> ATP-dependent Clp protease proteolytic subunit
Ccrd_008989, Ccrd_008111, Ccrd_019318, Ccrd_015706, Ccrd_012845, Ccrd_010951, Ccrd_009038, Ccrd_006483, Ccrd_022205, Ccrd_012870, Ccrd_003789 -> Mixed, incl. Response to UV-C, and Uncharacterized protein At4g37920-like
Ccrd_008989, Ccrd_008111, Ccrd_015706, Ccrd_010951, Ccrd_012870, Ccrd_003789 -> Mixed, incl. At4g08330-like, and B3 domain-containing protein REM16-like
Ccrd_025115, Ccrd_020144, Ccrd_010764, Ccrd_026293, Ccrd_002450 -> ATP-dependent Clp protease proteolytic subunit
Ccrd_026001, Ccrd_025928, Ccrd_008668, Ccrd_008478, Ccrd_008344, Ccrd_004657, Ccrd_004270, Ccrd_004059, Ccrd_000436, Ccrd_000395, Ccrd_020278, Ccrd_019124, Ccrd_015690, Ccrd_014538, Ccrd_014468, Ccrd_012291, Ccrd_010006, Ccrd_005311, Ccrd_021447, Ccrd_020553, Ccrd_014989, Ccrd_011469, Ccrd_011409, Ccrd_004061, Ccrd_022338, Ccrd_021045, Ccrd_015004, Ccrd_014193, Ccrd_010369, Ccrd_010325 -> Mostly uncharacterized, incl. Cold-regulated protein 27/28, and SPEAR family
Ccrd_026001, Ccrd_025928, Ccrd_008478, Ccrd_004657, Ccrd_004270, Ccrd_004059, Ccrd_000436, Ccrd_000395, Ccrd_020278, Ccrd_019124, Ccrd_014538, Ccrd_014468, Ccrd_012291, Ccrd_010006, Ccrd_005311, Ccrd_020553, Ccrd_014989, Ccrd_011469, Ccrd_011409, Ccrd_004061, Ccrd_022338, Ccrd_021045, Ccrd_015004, Ccrd_010369, Ccrd_010325 -> Mostly uncharacterized, incl. Cold-regulated protein 27/28, and SPEAR family
Ccrd_025928, Ccrd_008478, Ccrd_004657, Ccrd_004059, Ccrd_000436, Ccrd_019124, Ccrd_014538, Ccrd_014468, Ccrd_010006, Ccrd_005311, Ccrd_011469, Ccrd_011409, Ccrd_022338, Ccrd_015004, Ccrd_010369, Ccrd_010325 -> Mixed, incl. Cold-regulated protein 27/28, and SPEAR family
Ccrd_025928, Ccrd_004657, Ccrd_004059, Ccrd_000436, Ccrd_014538, Ccrd_014468, Ccrd_010006, Ccrd_011469, Ccrd_011409, Ccrd_015004, Ccrd_010369 -> Mixed, incl. SPEAR family, and F-box-like
Ccrd_004657, Ccrd_014538, Ccrd_014468, Ccrd_010006, Ccrd_015004, Ccrd_010369 -> Mixed, incl. Transcription factor BHLH95-like, and Cold-regulated protein 27/28
Ccrd_008478, Ccrd_019124, Ccrd_005311, Ccrd_022338, Ccrd_010325 -> Putative nuclear localisation signal, and Cold-regulated protein 27/28
Ccrd_026001, Ccrd_004270, Ccrd_000395, Ccrd_012291, Ccrd_014989, Ccrd_021045 -> Mixed, incl. Intramolecular lyase activity, and Ternary complex factor MIP1, leucine-zipper
Ccrd_026771, Ccrd_026394, Ccrd_021865, Ccrd_020287, Ccrd_018153, Ccrd_017743, Ccrd_011991, Ccrd_026338, Ccrd_026621, Ccrd_007472, Ccrd_002846 -> Mixed, incl. Terpene cyclases, class 1, plant, and Protein kinase C-like, phorbol ester/diacylglycerol-binding domain
Ccrd_026771, Ccrd_020287, Ccrd_011991, Ccrd_026621, Ccrd_002846 -> Mixed, incl. E3 ubiquitin-protein ligase BOI-like, and Terpene synthase, metal-binding domain
Ccrd_025888, Ccrd_025030, Ccrd_024814, Ccrd_024335, Ccrd_008597, Ccrd_007542, Ccrd_006686, Ccrd_006490, Ccrd_005772, Ccrd_004993, Ccrd_003954, Ccrd_003814, Ccrd_003924, Ccrd_003395, Ccrd_003355, Ccrd_002046, Ccrd_001857, Ccrd_001293, Ccrd_000933, Ccrd_000821, Ccrd_023495, Ccrd_022303, Ccrd_020804, Ccrd_018619, Ccrd_017738, Ccrd_016793, Ccrd_015518, Ccrd_011764, Ccrd_011348, Ccrd_011347, Ccrd_009840, Ccrd_009709, Ccrd_009354, Ccrd_025268, Ccrd_008488, Ccrd_007862, Ccrd_005814, Ccrd_003077, Ccrd_000596, Ccrd_015640, Ccrd_014016, Ccrd_012469, Ccrd_012183, Ccrd_011359, Ccrd_008662, Ccrd_008510 -> Mostly uncharacterized, incl. E3 ubiquitin-protein ligase BOI-like, and Calcium:cation antiporter activity
Ccrd_025030, Ccrd_024814, Ccrd_024335, Ccrd_008597, Ccrd_007542, Ccrd_006686, Ccrd_006490, Ccrd_005772, Ccrd_004993, Ccrd_003954, Ccrd_003814, Ccrd_003395, Ccrd_001857, Ccrd_000933, Ccrd_000821, Ccrd_023495, Ccrd_020804, Ccrd_017738, Ccrd_016793, Ccrd_011764, Ccrd_009840, Ccrd_009354, Ccrd_025268, Ccrd_003077, Ccrd_014016, Ccrd_012469, Ccrd_012183 -> Mostly uncharacterized, incl. Calcium:cation antiporter activity, and Pyrimidine nucleotide-sugar transmembrane transporter activity
Ccrd_025030, Ccrd_008597, Ccrd_007542, Ccrd_005772, Ccrd_003954, Ccrd_001857, Ccrd_000933, Ccrd_016793, Ccrd_011764, Ccrd_009354, Ccrd_003077, Ccrd_014016 -> Mixed, incl. EME1/EME2, C-terminal domain, and Calcium:cation antiporter activity
Ccrd_025030, Ccrd_008597, Ccrd_000933, Ccrd_011764, Ccrd_009354 -> Mixed, incl. Acid phosphatase, class B-like, and Vesicle uncoating
Ccrd_024814, Ccrd_024335, Ccrd_006686, Ccrd_006490, Ccrd_004993, Ccrd_003395, Ccrd_000821, Ccrd_023495, Ccrd_020804, Ccrd_025268, Ccrd_012469 -> Mostly uncharacterized, incl. Basal part of cell, and Domain in the N-terminus of transcription elongation factor S-II (and elsewhere)
Ccrd_024814, Ccrd_024335, Ccrd_006686, Ccrd_003395, Ccrd_023495, Ccrd_020804 -> Mixed, incl. Basal part of cell, and Protein WAVE-DAMPENED 2-like
Ccrd_006490, Ccrd_004993, Ccrd_000821, Ccrd_025268, Ccrd_012469 -> Mixed, incl. Domain in the N-terminus of transcription elongation factor S-II (and elsewhere), and Protein XRI1
Ccrd_025888, Ccrd_003924, Ccrd_003355, Ccrd_002046, Ccrd_001293, Ccrd_022303, Ccrd_018619, Ccrd_015518, Ccrd_011348, Ccrd_011347, Ccrd_009709, Ccrd_008488, Ccrd_007862, Ccrd_005814, Ccrd_000596, Ccrd_015640, Ccrd_011359, Ccrd_008662, Ccrd_008510 -> Mostly uncharacterized, incl. E3 ubiquitin-protein ligase BOI-like, and Regulation of exocyst localization
Ccrd_002046, Ccrd_001293, Ccrd_022303, Ccrd_018619, Ccrd_015518, Ccrd_011348, Ccrd_011347, Ccrd_009709, Ccrd_008488, Ccrd_007862, Ccrd_005814, Ccrd_000596, Ccrd_011359, Ccrd_008662 -> Mixed, incl. E3 ubiquitin-protein ligase BOI-like, and Regulation of exocyst localization
Ccrd_022303, Ccrd_018619, Ccrd_015518, Ccrd_009709, Ccrd_008488 -> Mixed, incl. Regulation of exocyst localization, and Multicellular organism growth
Ccrd_011348, Ccrd_007862, Ccrd_005814, Ccrd_011359, Ccrd_008662 -> Mixed, incl. Abaxial cell fate specification, and E3 ubiquitin-protein ligase BOI-like
Ccrd_025888, Ccrd_003924, Ccrd_003355, Ccrd_015640, Ccrd_008510 -> Mixed, incl. Ionotropic glutamate receptor, plant, and Kelch motif
Ccrd_024123, Ccrd_026670, Ccrd_004178, Ccrd_001223, Ccrd_019921, Ccrd_019926, Ccrd_019612, Ccrd_019243, Ccrd_018874, Ccrd_015711, Ccrd_014839, Ccrd_014227, Ccrd_011285, Ccrd_009687, Ccrd_019925, Ccrd_019919, Ccrd_018025, Ccrd_015247 -> Mixed, incl. Histone H3-K23 acetylation, and EamA domain
Ccrd_026670, Ccrd_001223, Ccrd_019612, Ccrd_019243, Ccrd_015711, Ccrd_014227, Ccrd_011285, Ccrd_009687, Ccrd_019919, Ccrd_018025, Ccrd_015247 -> Mixed, incl. Histone H3-K23 acetylation, and Uncharacterized membrane protein At3g27390-like
Ccrd_001223, Ccrd_014227, Ccrd_011285, Ccrd_009687, Ccrd_019919, Ccrd_015247 -> Mixed, incl. Agenet domain, and K-box region
Ccrd_004178, Ccrd_019926, Ccrd_018874, Ccrd_014839, Ccrd_019925 -> EamA domain, and The RING-variant domain is a C4HC3 zinc-finger like motif found in a number of cellular and viral proteins. Some of these proteins have been shown both in vivo and in vitro to have ubiquitin E3 ligase activity.
Ccrd_007045, Ccrd_006776, Ccrd_003347, Ccrd_022523, Ccrd_022346, Ccrd_017873, Ccrd_016996, Ccrd_016943, Ccrd_012780, Ccrd_011421, Ccrd_007044, Ccrd_021999, Ccrd_011381 -> Mixed, incl. Positive regulation of cell population proliferation, and Ferritin-like domain
Ccrd_006776, Ccrd_003347, Ccrd_022523, Ccrd_016943, Ccrd_012780, Ccrd_011421, Ccrd_011381 -> Mixed, incl. Embryo-specific ATS3, and Negative regulation of seed germination
Ccrd_007045, Ccrd_022346, Ccrd_017873, Ccrd_016996, Ccrd_021999 -> Mixed, incl. Ferritin-like domain, and Positive regulation of cell population proliferation
Ccrd_026492, Ccrd_002214, Ccrd_022857, Ccrd_010486, Ccrd_022334, Ccrd_015380 -> Mixed, incl. Nitrate assimilation, and Histidine phosphatase superfamily (branch 1)
